One subsystem of AGORA2 Faecalibacterium prausnitzii ERR2221188, a genome-scale metabolic model of Faecalibacterium prausnitzii ERR2221188, version 2.01: 41 reactions and 26 genes.

1. Adenylate Kinase, EC 2.7.4.3
   AMP + ATP <-> 2 ADP  (cytosol)
   Genes: ERR2221188.contigs.RAST.CDS.812
   Rhea 12976; KEGG R00127; MetaNetX MNXR95450

2. Adenylate Cyclase, EC 4.6.1.1
   ATP -> 3,5-cyclic AMP(1-) + Diphosphate  (cytosol)
   Genes: (ERR2221188.contigs.RAST.CDS.2334 or ERR2221188.contigs.RAST.CDS.2310) or (ERR2221188.contigs.RAST.CDS.2334 or ERR2221188.contigs.RAST.CDS.2310)
   Rhea 15392; KEGG R00089; MetaNetX MNXR95444

3. ADPribose Diphosphatase, EC 3.6.1.13
   ADPribose + H2O -> AMP + 2 H+ + alpha-D-Ribose 5-phosphate  (cytosol)
   Genes: ERR2221188.contigs.RAST.CDS.3109
   MetaNetX MNXR95480

4. Adenylosuccinate Synthase, EC 6.3.4.4
   L-aspartate + GTP + IMP -> N6-(1,2-Dicarboxyethyl)-AMP + GDP + 2 H+ + phosphate  (cytosol)
   Genes: ERR2221188.contigs.RAST.CDS.2684
   Rhea 15756; KEGG R01135; MetaNetX MNXR95495

5. 3, 5-Bisphosphate Nucleotidase, EC 3.1.3.7, 3.1.3.97
   H2O + adenosine 3,5-bismonophosphate(4-) -> AMP + phosphate  (cytosol)
   Rhea 10043; KEGG R00188; MetaNetX MNXR96321

6. ATPcytidine 5-Phosphotransferase, EC 2.7.1.213, 2.7.1.48
   ATP + Cytidine -> ADP + CMP + H+  (cytosol)
   Genes: ERR2221188.contigs.RAST.CDS.1764 or ERR2221188.contigs.RAST.CDS.773 or ERR2221188.contigs.RAST.CDS.1299
   Rhea 24677; KEGG R00513; MetaNetX MNXR97041

7. cytidine kinase (GTP), EC 2.7.1.213, 2.7.1.48
   Cytidine + GTP -> CMP + GDP + H+  (cytosol)
   Genes: ERR2221188.contigs.RAST.CDS.1299 or ERR2221188.contigs.RAST.CDS.773 or ERR2221188.contigs.RAST.CDS.1764
   Rhea 28165; KEGG R00517; MetaNetX MNXR97042

8. ITPcytidine 5-phosphotransferase, EC 2.7.4.14
   Cytidine + ITP(3-) -> CMP + H+ + IDP(3-)  (cytosol)
   Genes: ERR2221188.contigs.RAST.CDS.2909 or ERR2221188.contigs.RAST.CDS.458
   MetaNetX MNXR73711

9. Cytidylate Kinase (CMP), EC 2.7.4.14, 2.7.4.25
   ATP + CMP <-> ADP + CDP  (cytosol)
   Genes: ERR2221188.contigs.RAST.CDS.458 or ERR2221188.contigs.RAST.CDS.2909
   Rhea 11603; KEGG R00512; MetaNetX MNXR97047

10. Cytidylate Kinase (dCMP), EC 2.7.4.13, 2.7.4.14, 2.7.4.25
   ATP + dCMP <-> ADP + dCDP  (cytosol)
   Genes: ERR2221188.contigs.RAST.CDS.2909 or ERR2221188.contigs.RAST.CDS.458
   Rhea 25097; KEGG R01665; MetaNetX MNXR97053

11. Deoxyguanylate Kinase (dGMP:ATP), EC 2.7.4.12, 2.7.4.13, 2.7.4.8
   ATP + dGMP <-> ADP + dGDP  (cytosol)
   Genes: ERR2221188.contigs.RAST.CDS.2587
   Rhea 12700; KEGG R02090; MetaNetX MNXR97320

12. Deoxyuridine Kinase (ATP:Deoxyuridine), EC 2.7.1.145, 2.7.1.21
   ATP + Deoxyuridine -> ADP + dUMP + H+  (cytosol)
   Genes: ERR2221188.contigs.RAST.CDS.716
   Rhea 28209; KEGG R02099; MetaNetX MNXR97817

13. Deoxyuridine Phosphorylase, EC 2.4.2.1, 2.4.2.2, 2.4.2.3, 2.4.2.4
   Deoxyuridine + phosphate <-> 2-Deoxy-D-ribose 1-phosphate + uracil  (cytosol)
   Genes: (ERR2221188.contigs.RAST.CDS.989 or ERR2221188.contigs.RAST.CDS.1866) or ERR2221188.contigs.RAST.CDS.1874
   Rhea 22827; KEGG R02484; MetaNetX MNXR97818

14. IMP Dehydrogenase, EC 1.1.1.205
   H2O + IMP + NAD+ -> H+ + NADH + Xanthosine 5-phosphate  (cytosol)
   Genes: ERR2221188.contigs.RAST.CDS.1395 or ERR2221188.contigs.RAST.CDS.2507
   Rhea 11711; KEGG R01130; MetaNetX MNXR100830

15. GMP Synthase, EC 6.3.5.2
   ATP + L-glutamine + H2O + Xanthosine 5-phosphate -> AMP + L-glutamate + GMP + 2 H+ + Diphosphate  (cytosol)
   Genes: ERR2221188.contigs.RAST.CDS.1926
   Rhea 11683; KEGG R01231; MetaNetX MNXR100384

16. Guanylate Kinase (GMP:ATP), EC 2.7.4.8
   ATP + GMP <-> ADP + GDP  (cytosol)
   Genes: ERR2221188.contigs.RAST.CDS.2587
   Rhea 20783; KEGG R00332; MetaNetX MNXR100144

17. guanylate kinase (GMPdATP), EC 2.7.4.8
   dATP + GMP <-> dADP + GDP  (cytosol)
   Genes: ERR2221188.contigs.RAST.CDS.2587
   MetaNetX MNXR69139

18. ATP:AMP Phosphotransferase Ec:2.7.4.11
   ATP + dAMP(2-) <-> ADP + dADP  (cytosol)
   Genes: ERR2221188.contigs.RAST.CDS.812
   MetaNetX MNXR68634

19. 5-Nucleotidase (GMP), EC 3.1.3.5
   GMP + H2O -> Guanosine + phosphate  (cytosol)
   Genes: ERR2221188.contigs.RAST.CDS.2797 or ERR2221188.contigs.RAST.CDS.2617
   Rhea 27717; KEGG R01227; MetaNetX MNXR100381

20. 5-Nucleotidase (XMP), EC 3.1.3.5
   H2O + Xanthosine 5-phosphate -> phosphate + xanthosine  (cytosol)
   Genes: ERR2221188.contigs.RAST.CDS.2797 or ERR2221188.contigs.RAST.CDS.2617
   Rhea 28533; KEGG R02719; MetaNetX MNXR102029

21. Purine-Nucleoside Phosphorylase (Xanthosine), EC 2.4.2.-, 2.4.2.1
   phosphate + xanthosine <-> alpha-D-Ribose 1-phosphate + Xanthine  (cytosol)
   Genes: ERR2221188.contigs.RAST.CDS.1866 or ERR2221188.contigs.RAST.CDS.989
   Rhea 27641; KEGG R02297; MetaNetX MNXR103349

22. Purine-Nucleoside Phosphorylase (Adenosine), EC 2.4.2.1
   Adenosine + phosphate <-> Adenine + alpha-D-Ribose 1-phosphate  (cytosol)
   Genes: ERR2221188.contigs.RAST.CDS.1866 or ERR2221188.contigs.RAST.CDS.989
   Rhea 27645; KEGG R01561; MetaNetX MNXR103343

23. adenine deaminase, EC 3.5.4.2
   Adenine + H2O + H+ -> Hypoxanthine + Ammonium  (cytosol)
   Genes: ERR2221188.contigs.RAST.CDS.635
   Rhea 23691; KEGG R01244; MetaNetX MNXR95443

24. hypoxanthine dehydrogenase, EC 1.17.1.4
   H2O + Hypoxanthine + NAD+ -> H+ + NADH + Xanthine  (cytosol)
   Genes: ERR2221188.contigs.RAST.CDS.2546
   Rhea 24673; KEGG R01768; MetaNetX MNXR100747

25. Nucleoside-Diphosphate Kinase (ATP:GDP), EC 2.7.4.6
   ATP + GDP <-> ADP + GTP  (cytosol)
   Rhea 27689; KEGG R00330; MetaNetX MNXR96119

26. Nucleoside-Diphosphate Kinase (ATP:UDP), EC 2.7.4.6
   ATP + UDP <-> ADP + UTP  (cytosol)
   Rhea 25101; KEGG R00156; MetaNetX MNXR101935

27. CTP Synthase (NH3), EC 6.3.4.2
   ATP + Ammonium + UTP -> ADP + CTP + 2 H+ + phosphate  (cytosol)
   Genes: ERR2221188.contigs.RAST.CDS.2303
   Rhea 16600; KEGG R00571; MetaNetX MNXR96944

28. ribonucleoside-triphosphate reductase (CTP), EC 1.17.4.2
   CTP + Reduced thioredoxin -> dCTP + H2O + Oxidized thioredoxin  (cytosol)
   Genes: ERR2221188.contigs.RAST.CDS.857
   KEGG R02022; MetaNetX MNXR104076

29. UTPcytidine 5-phosphotransferase, EC 2.7.1.48
   Cytidine + UTP -> CMP + H+ + UDP  (cytosol)
   Genes: ERR2221188.contigs.RAST.CDS.773 or ERR2221188.contigs.RAST.CDS.1764 or ERR2221188.contigs.RAST.CDS.1299
   MetaNetX MNXR73672

30. ribonucleoside-triphosphate reductase (UTP), EC 1.17.4.2
   Reduced thioredoxin + UTP -> dUTP + H2O + Oxidized thioredoxin  (cytosol)
   Genes: ERR2221188.contigs.RAST.CDS.857
   KEGG R02023; MetaNetX MNXR104079

31. 5-Nucleotidase (dAMP), EC 3.1.3.5, 3.1.3.89
   dAMP(2-) + H2O -> 2-deoxyadenosine + phosphate  (cytosol)
   Genes: ERR2221188.contigs.RAST.CDS.2797 or ERR2221188.contigs.RAST.CDS.2617
   Rhea 29374; KEGG R02088; MetaNetX MNXR102036

32. 5-Nucleotidase (AMP), EC 3.1.3.5
   AMP + H2O -> Adenosine + phosphate  (cytosol)
   Genes: ERR2221188.contigs.RAST.CDS.2797 or ERR2221188.contigs.RAST.CDS.2617
   Rhea 29378; KEGG R00183; MetaNetX MNXR102037

33. 5-Nucleotidase (dGMP), EC 3.1.3.5, 3.1.3.89
   dGMP + H2O -> Deoxyguanosine + phosphate  (cytosol)
   Genes: ERR2221188.contigs.RAST.CDS.2797 or ERR2221188.contigs.RAST.CDS.2617
   Rhea 29382; KEGG R01968; MetaNetX MNXR102038

34. ribonucleoside-triphosphate reductase (ATP), EC 1.17.4.2
   ATP + Reduced thioredoxin -> dATP + H2O + Oxidized thioredoxin  (cytosol)
   Genes: ERR2221188.contigs.RAST.CDS.857
   KEGG R02014; MetaNetX MNXR104070

35. ribonucleoside-triphosphate reductase (GTP), EC 1.17.4.2
   GTP + Reduced thioredoxin -> dGTP + H2O + Oxidized thioredoxin  (cytosol)
   Genes: ERR2221188.contigs.RAST.CDS.857
   KEGG R02020; MetaNetX MNXR104073

36. Nucleoside triphosphate tripolyhydrolase, EC 3.1.5.1
   dGTP + H2O -> Deoxyguanosine + triphosphate(5-)  (cytosol)
   Genes: ERR2221188.contigs.RAST.CDS.1915
   MetaNetX MNXR69563

37. adenylate kinase (Inorganic triphosphate), EC 2.7.4.3
   AMP + triphosphate(5-) <-> ADP + Diphosphate  (cytosol)
   Genes: ERR2221188.contigs.RAST.CDS.812
   MetaNetX MNXR480

38. Thymidine Kinase (ATP:Thymidine), EC 2.7.1.145, 2.7.1.21
   ATP + Thymidine -> ADP + dTMP + H+  (cytosol)
   Genes: ERR2221188.contigs.RAST.CDS.716
   KEGG R01567; MetaNetX MNXR104885

39. DTMP Kinase, EC 2.7.4.12, 2.7.4.13, 2.7.4.9
   ATP + dTMP -> ADP + dTDP  (cytosol)
   Genes: ERR2221188.contigs.RAST.CDS.1121
   Rhea 13520; KEGG R02094; MetaNetX MNXR97804

40. Nucleoside-Diphosphate Kinase (ATP:dTDP), EC 2.7.4.6
   ATP + dTDP <-> ADP + dTTP  (cytosol)
   Rhea 27685; KEGG R02093; MetaNetX MNXR101937

41. UMP Kinase, EC 2.7.4.14, 2.7.4.22, 2.7.4.4
   ATP + UMP <-> ADP + UDP  (cytosol)
   KEGG R00158; MetaNetX MNXR105118

Genes: ERR2221188.contigs.RAST.CDS.635, ERR2221188.contigs.RAST.CDS.812, ERR2221188.contigs.RAST.CDS.2334, ERR2221188.contigs.RAST.CDS.2310, ERR2221188.contigs.RAST.CDS.3109, ERR2221188.contigs.RAST.CDS.2684, ERR2221188.contigs.RAST.CDS.2303, ERR2221188.contigs.RAST.CDS.1764, ERR2221188.contigs.RAST.CDS.773, ERR2221188.contigs.RAST.CDS.1299, ERR2221188.contigs.RAST.CDS.2909, ERR2221188.contigs.RAST.CDS.458, ERR2221188.contigs.RAST.CDS.2587, ERR2221188.contigs.RAST.CDS.1121, ERR2221188.contigs.RAST.CDS.716, ERR2221188.contigs.RAST.CDS.989, ERR2221188.contigs.RAST.CDS.1866, ERR2221188.contigs.RAST.CDS.1874, ERR2221188.contigs.RAST.CDS.1926, ERR2221188.contigs.RAST.CDS.2546, ERR2221188.contigs.RAST.CDS.1395, ERR2221188.contigs.RAST.CDS.2507, ERR2221188.contigs.RAST.CDS.2797, ERR2221188.contigs.RAST.CDS.2617, ERR2221188.contigs.RAST.CDS.1915, ERR2221188.contigs.RAST.CDS.857

Subsystem: Nucleotide interconversion